Teichoic acid biosynthesis - Bacillus cytotoxicus
KEGG pathway bcy00552
Organism: Bacillus cytotoxicus (Prokaryotes > Bacteria > Bacilli > Bacillus)
The steps and any description are KEGG's general ones. This genome's genes are matched to them by orthology.
Class: Metabolism > Glycan biosynthesis and metabolism

## Reactions
  di-trans,poly-cis-Undecaprenyl diphosphate => di-trans,poly-cis-Undecaprenyl phosphate. di-trans,poly-cis-Undecaprenyl diphosphate + H2O <=> di-trans,poly-cis-Undecaprenyl phosphate + Orthophosphate (R05627, EC 3.6.1.27). Catalysed by undecaprenyl-diphosphatase: Bcer98_0572, Bcer98_1110; undecaprenyl-diphosphatase: Bcer98_1713, Bcer98_2053.
  UDP-N-acetyl-D-glucosamine + di-trans,poly-cis-Undecaprenyl phosphate => beta-GlcNAc-P-undecaprenol. UDP-N-acetyl-D-glucosamine + di-trans,poly-cis-Undecaprenyl phosphate <=> UDP + beta-GlcNAc-P-undecaprenol (R12808). Catalysed by lipoteichoic acid polyisoprenyl-phosphate beta-N-acetylglucosaminyltransferase: Bcer98_3950.
  beta-GlcNAc-P-undecaprenol + Polyglycerolphosphate lipoteichoic acid => (DAG)1 (Glc)2 (GlcNAc)1 (Gro)2 (*)1 (P)2. n beta-GlcNAc-P-undecaprenol + Polyglycerolphosphate lipoteichoic acid <=> n di-trans,poly-cis-Undecaprenyl phosphate + G13185 (R12811). Catalysed by lipoteichoic acid glycosylation protein: Bcer98_3949.
  D-Alanine + (DAG)1 (Glc)2 (GlcNAc)1 (Gro)2 (*)1 (P)2 => (Ala)1 (DAG)1 (Glc)2 (GlcNAc)1 (Gro)2 (*)1 (P)2. ATP + D-Alanine + G13185 <=> AMP + Diphosphate + G13186 (R12812, EC 6.1.1.13). Catalysed by D-alanine--poly(phosphoribitol) ligase subunit 1: Bcer98_1092, Bcer98_1744; membrane protein involved in D-alanine export: Bcer98_1091; D-alanine transfer protein: Bcer98_1089; D-alanine--poly(phosphoribitol) ligase subunit 2: Bcer98_1090.
  D-Alanine + (DAG)1 (Gal)2 (Glc)1 (Gro)2 (*)1 (P)2 => (Ala)1 (DAG)1 (Gal)2 (Glc)1 (Gro)2 (*)1 (P)2. ATP + D-Alanine + G13192 <=> AMP + Diphosphate + G13193 (R12904, EC 6.1.1.13). Catalysed by D-alanine--poly(phosphoribitol) ligase subunit 1: Bcer98_1092, Bcer98_1744; membrane protein involved in D-alanine export: Bcer98_1091; D-alanine transfer protein: Bcer98_1089; D-alanine--poly(phosphoribitol) ligase subunit 2: Bcer98_1090.
  UDP-N-acetyl-D-glucosamine + di-trans,poly-cis-Undecaprenyl phosphate => N-Acetyl-alpha-D-glucosaminyl-diphospho-ditrans,octacis-undecaprenol. UDP-N-acetyl-D-glucosamine + di-trans,poly-cis-Undecaprenyl phosphate <=> N-Acetyl-alpha-D-glucosaminyl-diphospho-ditrans,octacis-undecaprenol + UMP (R12859, EC 2.7.8.33). Catalysed by UDP-GlcNAc:undecaprenyl-phosphate/decaprenyl-phosphate GlcNAc-1-phosphate transferase: Bcer98_3746.
  N-Acetyl-alpha-D-glucosaminyl-diphospho-ditrans,octacis-undecaprenol + UDP-N-acetyl-D-mannosamine => N-Acetyl-beta-D-mannosaminyl-(1->4)-N-acetyl-alpha-D-glucosaminyl-diphospho-ditrans,octacis-undecaprenol. UDP-N-acetyl-D-mannosamine + N-Acetyl-alpha-D-glucosaminyl-diphospho-ditrans,octacis-undecaprenol <=> N-Acetyl-beta-D-mannosaminyl-(1->4)-N-acetyl-alpha-D-glucosaminyl-diphospho-ditrans,octacis-undecaprenol + UDP (R06129, EC 2.4.1.187). Catalysed by N-acetylglucosaminyldiphosphoundecaprenol N-acetyl-beta-D-mannosaminyltransferase: Bcer98_3934.
  D-Alanine + alpha-Glycosylated WTA => (Ala)1 (Glc)1 (GlcNAc)1 (Gro)2 (ManNAc)1 (*)1 (P)2 (PP-Und)1. ATP + D-Alanine + alpha-Glycosylated WTA <=> AMP + Diphosphate + G13180 (R12863, EC 6.1.1.13). Catalysed by D-alanine--poly(phosphoribitol) ligase subunit 1: Bcer98_1092, Bcer98_1744; membrane protein involved in D-alanine export: Bcer98_1091; D-alanine transfer protein: Bcer98_1089; D-alanine--poly(phosphoribitol) ligase subunit 2: Bcer98_1090.
  D-Alanine + beta-Glycosylated WTA => (Ala)1 (Glc)1 (GlcNAc)1 (Gro)1 (ManNAc)1 (Rib-ol)2 (*)1 (P)3 (PP-Und)1. ATP + D-Alanine + beta-Glycosylated WTA <=> AMP + Diphosphate + G13171 (R12867, EC 6.1.1.13). Catalysed by D-alanine--poly(phosphoribitol) ligase subunit 1: Bcer98_1092, Bcer98_1744; membrane protein involved in D-alanine export: Bcer98_1091; D-alanine transfer protein: Bcer98_1089; D-alanine--poly(phosphoribitol) ligase subunit 2: Bcer98_1090.
  D-Alanine + alpha-O-GlcNAcylated WTA => (Ala)1 (GlcNAc)2 (Gro)2 (ManNAc)1 (Rib-ol)1 (*)1 (P)3 (PP-Und)1. ATP + D-Alanine + alpha-O-GlcNAcylated WTA <=> AMP + Diphosphate + G13175 (R12871, EC 6.1.1.13). Catalysed by D-alanine--poly(phosphoribitol) ligase subunit 1: Bcer98_1092, Bcer98_1744; membrane protein involved in D-alanine export: Bcer98_1091; D-alanine transfer protein: Bcer98_1089; D-alanine--poly(phosphoribitol) ligase subunit 2: Bcer98_1090.
  D-Alanine + beta-O-GlcNAcylated WTA => (Ala)1 (GlcNAc)2 (Gro)2 (ManNAc)1 (Rib-ol)1 (*)1 (P)3 (PP-Und)1. ATP + D-Alanine + beta-O-GlcNAcylated WTA <=> AMP + Diphosphate + G13177 (R12873, EC 6.1.1.13). Catalysed by D-alanine--poly(phosphoribitol) ligase subunit 1: Bcer98_1092, Bcer98_1744; membrane protein involved in D-alanine export: Bcer98_1091; D-alanine transfer protein: Bcer98_1089; D-alanine--poly(phosphoribitol) ligase subunit 2: Bcer98_1090.
  D-Alanine + (GlcNAc)2 (Gro)2 (ManNAc)1 (Rib-ol)1 (*)1 (P)3 (PP-Und)1 => (Ala)1 (GlcNAc)2 (Gro)2 (ManNAc)1 (Rib-ol)1 (*)1 (P)3 (PP-Und)1. ATP + D-Alanine + G13178 <=> AMP + Diphosphate + G13179 (R12875, EC 6.1.1.13). Catalysed by D-alanine--poly(phosphoribitol) ligase subunit 1: Bcer98_1092, Bcer98_1744; membrane protein involved in D-alanine export: Bcer98_1091; D-alanine transfer protein: Bcer98_1089; D-alanine--poly(phosphoribitol) ligase subunit 2: Bcer98_1090.
  UDP-D-glucose + 1,2-Diacyl-sn-glycerol => beta-Glc-DAG. UDP-D-glucose + 1,2-Diacyl-sn-glycerol <=> UDP + beta-Glc-DAG (R12898, EC 2.4.1.315). Catalysed by processive 1,2-diacylglycerol beta-glucosyltransferase: Bcer98_0433, Bcer98_1711.
  UDP-D-glucose + beta-Glc-DAG => Glc2-DAG. UDP-D-glucose + beta-Glc-DAG <=> UDP + Glc2-DAG (R12899, EC 2.4.1.315). Catalysed by processive 1,2-diacylglycerol beta-glucosyltransferase: Bcer98_0433, Bcer98_1711.
  Phosphatidylglycerol + Glc2-DAG => GroP-Glc2DAG. Phosphatidylglycerol + Glc2-DAG <=> 1,2-Diacyl-sn-glycerol + GroP-Glc2DAG (R12900, EC 2.7.8.20). Catalysed by lipoteichoic acid synthase: Bcer98_1139, Bcer98_2012, Bcer98_3766.
  Phosphatidylglycerol + GroP-Glc2DAG => Polyglycerolphosphate lipoteichoic acid. n Phosphatidylglycerol + GroP-Glc2DAG <=> n 1,2-Diacyl-sn-glycerol + Polyglycerolphosphate lipoteichoic acid (R12901). Catalysed by lipoteichoic acid synthase: Bcer98_1139, Bcer98_2012, Bcer98_3766.
  Phosphatidylglycerol + GalGlc-DAG => GroP-Gal-Glc-DAG. Phosphatidylglycerol + GalGlc-DAG <=> 1,2-Diacyl-sn-glycerol + GroP-Gal-Glc-DAG (R12810). Catalysed by lipoteichoic acid primase: Bcer98_1100.
  Phosphatidylglycerol + GroP-Gal-Glc-DAG => Polyglycerolphosphate lipoteichoic acid. n Phosphatidylglycerol + GroP-Gal-Glc-DAG <=> n 1,2-Diacyl-sn-glycerol + Polyglycerolphosphate lipoteichoic acid (R12813). Catalysed by lipoteichoic acid synthase: Bcer98_1139, Bcer98_2012, Bcer98_3766.

## Other genes on the map
  Bcer98_0523: cell envelope-related transcriptional attenuator [K01005; EC 2.7.8.-]
  Bcer98_0638: cell envelope-related transcriptional attenuator [K01005; EC 2.7.8.-]
  Bcer98_0648: cell envelope-related transcriptional attenuator [K01005; EC 2.7.8.-]
  Bcer98_0803: cell envelope-related transcriptional attenuator [K01005; EC 2.7.8.-]
  Bcer98_1499: cell envelope-related transcriptional attenuator [K01005; EC 2.7.8.-]
  Bcer98_3735: cell envelope-related transcriptional attenuator [K01005; EC 2.7.8.-]
  Bcer98_3796: cell envelope-related transcriptional attenuator [K01005; EC 2.7.8.-]
